Organism: Salpingoeca rosetta. Proteins placed by automatic annotation (unreviewed entries).

Sub-pathway: L-serine from 3-phospho-D-glycerate
Step 1 of 3: phosphoglycerate dehydrogenase (EC 1.1.1.95); 2-oxoglutarate reductase (EC 1.1.1.399). Genes: PTSG_05503 (F2UBE4)
  (2R)-3-phosphoglycerate + NAD(+) = 3-phosphooxypyruvate + NADH + H(+) [RHEA:12641]
  (R)-2-hydroxyglutarate + NAD(+) = 2-oxoglutarate + NADH + H(+) [RHEA:49612]

Not placed at a step:
Other members. Genes: PTSG_06901 (F2UF47)

Pathway: L-serine biosynthesis (amino-acid biosynthesis) in Salpingoeca rosetta.
